Organism: Lupinus albus
Source: MapMan bin assignment (PLAZA 5.0)

Nodulin-26-like intrinsic protein (15):
Lalb_Chr01g0012121, Lalb_Chr04g0251321, Lalb_Chr05g0219471, Lalb_Chr06g0161761, Lalb_Chr07g0186201, Lalb_Chr10g0093081, Lalb_Chr12g0204891, Lalb_Chr12g0207511, Lalb_Chr14g0374061, Lalb_Chr15g0086481, Lalb_Chr18g0054931, Lalb_Chr20g0117591, Lalb_Chr21g0305601, Lalb_Chr21g0306231, Lalb_Chr25g0278951

Plasma membrane intrinsic protein (12):
Lalb_Chr01g0004281, Lalb_Chr01g0018841, Lalb_Chr02g0142171, Lalb_Chr03g0027361, Lalb_Chr03g0035951, Lalb_Chr04g0250701, Lalb_Chr05g0211791, Lalb_Chr06g0162311, Lalb_Chr10g0105051, Lalb_Chr17g0346641, Lalb_Chr19g0137261, Lalb_Chr25g0289111

Tonoplast intrinsic protein (15):
Lalb_Chr17g0336241, Lalb_Chr20g0112511, Lalb_Chr01g0018611, Lalb_Chr24g0396031, Lalb_Chr11g0064461, Lalb_Chr16g0379541, Lalb_Chr22g0354071, Lalb_Chr21g0307351, Lalb_Chr01g0000631, Lalb_Chr08g0243111, Lalb_Chr25g0288891, Lalb_Chr14g0370091, Lalb_Chr06g0168681, Lalb_Chr05g0214391, Lalb_Chr22g0351461

Small basic intrinsic protein (3):
Lalb_Chr14g0365291, Lalb_Chr22g0359461, Lalb_Chr24g0403071

X-intrinsic protein (2):
Lalb_Chr01g0001271, Lalb_Chr01g0001261

MapMan bin: Solute transport > channels > MIP family
Identifier: 24.3.1
Parent bin: Solute transport > channels
Child terms with annotated genes: Solute transport > channels > MIP family > Nodulin-26-like intrinsic protein (NIP) (15); Solute transport > channels > MIP family > plasma membrane intrinsic protein (PIP) (12); Solute transport > channels > MIP family > tonoplast intrinsic protein (TIP) (15); Solute transport > channels > MIP family > small basic intrinsic protein (SIP) (3); Solute transport > channels > MIP family > X-intrinsic protein (XIP) (2)
